Glycogen biosynthesis in Streptomyces antimycoticus

Class: Glycan biosynthesis. Proteins placed by automatic annotation (unreviewed entries).

Member: maltokinase (EC 2.7.1.175). Genes: SANT12839_065100 (A0A4D4KGC3)
  D-maltose + ATP = alpha-maltose 1-phosphate + ADP + H(+) [RHEA:31915]
